Protein sumoylation in Pseudozyma hubeiensis SY62

Class: Protein modification. Proteins placed by automatic annotation (unreviewed entries).

Other members. Genes: PHSY_003423 (R9P3D5), PHSY_004864 (R9P7G7), PHSY_006598 (R9PCA1), PHSY_007147 (R9PN40)
